950353 targets
Arabidopsis lyrata, PlantRegMap

Method: promoter motif matches that lie in conserved elements or pass the FunTFBS conservation filter

Targets with a functional binding site (FunTFBS) (41):
494588, 927296, 495389, 490280, 491071, 919562, 475984, 936117, 477046, 490441, 915376, 934243, 477375, 495362, 323529, 949934, 943614, 470900, 923621, 476879, 348313, 474325, 491586, 479599, 470899,
492947, 481311, 483215, 314809, 928405, 935615, 900612, 484447, 928584, 496326, 938494, 938493, 479886, 484240, 318900, 485304

Targets with a motif in a conserved element (113):
318480, 319530, 320712, 324229, 326211, 329299, 329753, 331419, 334493, 341449, 356397, 356702, 470649, 470932, 471206, 471375, 471595, 472192, 472386, 473113, 474062, 474063, 474342, 475077, 475533,
475597, 476698, 477153, 477371, 477791, 478278, 479030, 479338, 479594, 480018, 481708, 482359, 483401, 484445, 484499, 485217, 485818, 486132, 486162, 486708, 486992, 487995, 488355, 488746, 488750,
488785, 490143, 490341, 491506, 491637, 491638, 491673, 492279, 492357, 492365, 493053, 493886, 495000, 495043, 495054, 495258, 495460, 495501, 495572, 495948, 496408, 496533, 496535, 496645, 496747,
891034, 892891, 894438, 901512, 915184, 915337, 915582, 915718, 917551, 918162, 918978, 919313, 920316, 920365, 920676, 920825, 924235, 926183, 927006, 928524, 929719, 929765, 930053, 932743, 934076,
938656, 939592, 940565, 940794, 940959, 941688, 942140, 944406, 946614, 948461, 949280, 951910, 952182
